# Arginine biosynthesis - Georgenia yuyongxinii
KEGG pathway gyu00220
Organism: Georgenia yuyongxinii (Prokaryotes > Bacteria > Actinomycetota > Georgenia)
Derived from the reference map by orthology, which does not show that the pathway is active here.
Class: Metabolism > Amino acid metabolism

Ornithine biosynthesis, glutamate => ornithine (module M00028, complete in this genome)
Step 1: L-Glutamate => N-Acetyl-L-glutamate. Acetyl-CoA + L-Glutamate <=> CoA + N-Acetyl-L-glutamate (R00259, EC 2.3.1.1). Catalysed by amino-acid N-acetyltransferase: FE374_16415; glutamate N-acetyltransferase / amino-acid N-acetyltransferase: argJ (FE374_06830).
Step 2: N-Acetyl-L-glutamate => N-Acetyl-L-glutamate 5-phosphate. ATP + N-Acetyl-L-glutamate <=> ADP + N-Acetyl-L-glutamate 5-phosphate (R02649, EC 2.7.2.8). Catalysed by acetylglutamate kinase: argB (FE374_03105), argB (FE374_06835).
Step 3: N-Acetyl-L-glutamate 5-phosphate => N-Acetyl-L-glutamate 5-semialdehyde. N-Acetyl-L-glutamate 5-semialdehyde + Orthophosphate + NADP+ <=> N-Acetyl-L-glutamate 5-phosphate + NADPH + H+ (R03443, EC 1.2.1.38). Catalysed by N-acetyl-gamma-glutamyl-phosphate reductase: FE374_06825.
Step 4: N-Acetyl-L-glutamate 5-semialdehyde => N-Acetylornithine. N-Acetylornithine + 2-Oxoglutarate <=> N-Acetyl-L-glutamate 5-semialdehyde + L-Glutamate (R02283, EC 2.6.1.11). Catalysed by acetylornithine/N-succinyldiaminopimelate aminotransferase: FE374_06840.
Step 5: N-Acetylornithine <=> L-Ornithine. N-Acetylornithine + L-Glutamate <=> L-Ornithine + N-Acetyl-L-glutamate (R02282, EC 2.3.1.35). Catalysed by glutamate N-acetyltransferase / amino-acid N-acetyltransferase: argJ.

Arginine biosynthesis, ornithine => arginine (module M00844, complete in this genome)
Step 1: Carbamoyl phosphate + L-Ornithine => L-Citrulline. Carbamoyl phosphate + L-Ornithine <=> Orthophosphate + L-Citrulline (R01398, EC 2.1.3.3). Catalysed by ornithine carbamoyltransferase: argF (FE374_03135), argF (FE374_06855), FE374_09665.
Step 2: L-Citrulline + L-Aspartate => N-(L-Arginino)succinate. ATP + L-Citrulline + L-Aspartate <=> AMP + Diphosphate + N-(L-Arginino)succinate (R01954, EC 6.3.4.5). Catalysed by argininosuccinate synthase: FE374_06850.
Step 3: N-(L-Arginino)succinate => L-Arginine + Fumarate. N-(L-Arginino)succinate <=> Fumarate + L-Arginine (R01086, EC 4.3.2.1). Catalysed by argininosuccinate lyase: argH (FE374_06870).

Ornithine-ammonia cycle (module M00978, partly present)
Step 1: Ammonia => L-Glutamine. ATP + L-Glutamate + Ammonia <=> ADP + Orthophosphate + L-Glutamine (R00253, EC 6.3.1.2). Catalysed by glutamine synthetase: glnA (FE374_09565), glnA (FE374_09595).
Step 2: L-Glutamine => Carbamoyl phosphate. 2 ATP + L-Glutamine + HCO3- + H2O <=> 2 ADP + Orthophosphate + L-Glutamate + Carbamoyl phosphate (R00575, EC 6.3.5.5). Catalysed by carbamoyl-phosphate synthase large subunit: carB (FE374_09945); carbamoyl-phosphate synthase small subunit: carA (FE374_09950).
Step 3: Carbamoyl phosphate => L-Citrulline. Reaction R01398 (argF, FE374_09665), as in step 1 of module M00844.
Step 4: L-Citrulline => N-(L-Arginino)succinate. Reaction R01954 (FE374_06850), as in step 2 of module M00844.
Step 5: N-(L-Arginino)succinate => L-Arginine. Reaction R01086 (argH), as in step 3 of module M00844.
Step 6: L-Arginine => CO2 + Ammonia. Reaction R13308. No gene is listed for this step.

Further reactions
* L-Glutamate <=> Ammonia. L-Glutamate + NAD+ + H2O <=> 2-Oxoglutarate + Ammonia + NADH + H+ (R00243, EC 1.4.1.2, 1.4.1.3). Catalysed by glutamate dehydrogenase (NAD(P)+): FE374_10705, FE374_14770; glutamate dehydrogenase: FE374_11955.
* Ammonia <=> Carbamoyl phosphate. ATP + Ammonia + HCO3- <=> ADP + Carbamoyl phosphate + H2O (R00150, EC 2.7.2.2). Catalysed by carbamate kinase: arcC (FE374_03130).
* L-Glutamate <=> Ammonia. L-Glutamate + NADP+ + H2O <=> 2-Oxoglutarate + Ammonia + NADPH + H+ (R00248, EC 1.4.1.3, 1.4.1.4). Catalysed by glutamate dehydrogenase (NAD(P)+): FE374_10705, FE374_14770; glutamate dehydrogenase (NADP+): FE374_16975.
* L-Arginine <=> L-Citrulline. L-Arginine + H2O <=> L-Citrulline + Ammonia (R00552, EC 3.5.3.6). Catalysed by arginine deiminase: FE374_03140, FE374_06860.
* L-Glutamine => Ammonia. L-Glutamine + H2O <=> L-Glutamate + Ammonia (R00256, EC 3.5.1.2, 6.3.5.5). Catalysed by carbamoyl-phosphate synthase large subunit: carB; carbamoyl-phosphate synthase small subunit: carA; phosphoribosylformylglycinamidine synthase subunit PurQ / glutaminase: purQ (FE374_17110).
* 2-Oxoglutarate => L-Glutamate. L-Aspartate + 2-Oxoglutarate <=> Oxaloacetate + L-Glutamate (R00355, EC 2.6.1.1). Catalysed by aspartate aminotransferase: FE374_16005.

Modules complete in this genome
* Ornithine biosynthesis, glutamate => ornithine (M00028)
* Arginine biosynthesis, ornithine => arginine (M00844)
